beta-Lactam resistance - Candidatus Andeanibacterium colombiense
KEGG pathway acob01501
Organism: Candidatus Andeanibacterium colombiense (Prokaryotes > Bacteria > Alphaproteobacteria > Andeanibacterium)
Projected from a reference pathway through KEGG orthologs, so not all of it need apply to this organism.
Class: Human Diseases > Drug resistance: antimicrobial

Interactions and regulation (reference wiring, genes placed by orthology)
  Key: -> activation, -| inhibition, => induced expression, =| repressed expression, --- binding, -+- dissociation, ..> indirect effect, -/- lost interaction, ... state change.
  bla -| beta-Lactam antibiotics
  beta-Lactam antibiotics -| P0Y56_01085 [mrcA]/P0Y56_12435 [mrcA]; mrdA; P0Y56_07000 [ftsI]; the complex of P0Y56_05805 [acrB]/P0Y56_10975 [acrB]/P0Y56_14640 [acrB] + P0Y56_05800 [acrA]/P0Y56_10970 [acrA]/P0Y56_14635 [acrA] + P0Y56_10550 [tolC] group (P0Y56_10550 [tolC], P0Y56_05810 [oprM], P0Y56_15745 [oprM], P0Y56_16475 [oprM])
  beta-Lactam antibiotics -> P0Y56_03255 [ampG]; P0Y56_11190 [oppA] (indirect effect)
  beta-Lactam antibiotics -> P0Y56_02665 [blaR1]
  P0Y56_02665 [blaR1] -| P0Y56_02670 [blaI]
  P0Y56_02670 [blaI] =| bla
  P0Y56_11190 [oppA] -> nagZ (indirect effect)
  nagZ -| P0Y56_02670 [blaI] (indirect effect)
  P0Y56_03255 [ampG] -> nagZ (indirect effect)

Genes
  P0Y56_03255: MFS transporter [K08218]
  nagZ (P0Y56_07190): beta-N-acetylhexosaminidase [K01207; EC 3.2.1.52]
  P0Y56_11190: ABC transporter substrate-binding protein [K15580]
  P0Y56_02665: M56 family metallopeptidase [K02172]
  P0Y56_02670: BlaI/MecI/CopY family transcriptional regulator [K02171]
  bla (P0Y56_11745): class [K17836; EC 3.5.2.6]
  P0Y56_05800: efflux RND transporter periplasmic adaptor subunit [K03585]
  P0Y56_10970: efflux RND transporter periplasmic adaptor subunit [K03585]
  P0Y56_14635: efflux RND transporter periplasmic adaptor subunit [K03585]
  P0Y56_05805: multidrug efflux RND transporter permease subunit [K18138]
  P0Y56_10975: efflux RND transporter permease subunit [K18138]
  P0Y56_14640: efflux RND transporter permease subunit [K18138]
  P0Y56_05810: efflux transporter outer membrane subunit [K18139]
  P0Y56_15745: efflux transporter outer membrane subunit [K18139]
  P0Y56_16475: efflux transporter outer membrane subunit [K18139]
  P0Y56_10550: TolC family outer membrane protein [K12340]
  P0Y56_01085: transglycosylase domain-containing protein [K05366; EC 2.4.99.28, 3.4.16.4]
  P0Y56_12435: PBP1A family penicillin-binding protein [K05366; EC 2.4.99.28, 3.4.16.4]
  mrdA (P0Y56_02000): penicillin-binding protein 2 [K05515; EC 3.4.16.4]
  P0Y56_07000: penicillin-binding protein 2 [K03587; EC 3.4.16.4]
  bla (P0Y56_02725): subclass B3 metallo-beta-lactamase [K17837; EC 3.5.2.6]

Modules complete in this genome
  beta-Lactam resistance, Bla system (M00627)
